Organism: Cognaticolwellia beringensis NB097-1, genome GCF_002076895.1 (Gammaproteobacteria); 33 of 33 orthologous groups of one pathway present.

- RplA, Ribosomal protein L1 (COG0081): B5D82_RS09225 (WP_081151021.1, 231 aa)
- RplB, Ribosomal protein L2 (COG0090): B5D82_RS09295 (WP_081151042.1, 274 aa)
- RplC, Ribosomal protein L3 (COG0087): B5D82_RS09280 (WP_081151037.1, 212 aa)
- RplD, Ribosomal protein L4 (COG0088): B5D82_RS09285 (WP_081151039.1, 201 aa)
- RplE, Ribosomal protein L5 (COG0094): B5D82_RS09340 (WP_081151051.1, 181 aa)
- RplF, Ribosomal protein L6P/L9E (COG0097): B5D82_RS09355 (WP_081151054.1, 177 aa)
- RplI, Ribosomal protein L9 (COG0359): B5D82_RS06400 (WP_081150055.1, 150 aa)
- RplJ, Ribosomal protein L10 (COG0244): B5D82_RS09230 (WP_081151023.1, 164 aa)
- RplK, Ribosomal protein L11 (COG0080): B5D82_RS09220 (WP_081154431.1, 142 aa)
- RplL, Ribosomal protein L7/L12 (COG0222): B5D82_RS09235 (WP_081151025.1, 120 aa)
- RplM, Ribosomal protein L13 (COG0102): B5D82_RS06510 (WP_081150082.1, 142 aa)
- RplN, Ribosomal protein L14 (COG0093): B5D82_RS09330 (WP_070375069.1, 122 aa)
- RplO, Ribosomal protein L15 (COG0200): B5D82_RS09375 (WP_081151058.1, 144 aa)
- RplP, Ribosomal protein L16/L10AE (COG0197): B5D82_RS09315 (WP_081151048.1, 137 aa)
- RplQ, Ribosomal protein L17 (COG0203): B5D82_RS09410 (WP_081151062.1, 135 aa)
- RplR, Ribosomal protein L18 (COG0256): B5D82_RS09360 (WP_081151055.1, 117 aa)
- RplS, Ribosomal protein L19 (COG0335): B5D82_RS01080 (WP_081148524.1, 117 aa)
- RplT, Ribosomal protein L20 (COG0292): B5D82_RS04925 (WP_077284679.1, 118 aa)
- RplU, Ribosomal protein L21 (COG0261): B5D82_RS11685 (WP_077285540.1, 103 aa)
- RplV, Ribosomal protein L22 (COG0091): B5D82_RS09305 (WP_081151045.1, 110 aa)
- RplW, Ribosomal protein L23 (COG0089): B5D82_RS09290 (WP_081151041.1, 100 aa)
- RplX, Ribosomal protein L24 (COG0198): B5D82_RS09335 (WP_081151050.1, 104 aa)
- RplY, Ribosomal protein L25 (general stress protein Ctc) (COG1825): B5D82_RS03680 (WP_081149332.1, 210 aa)
- RpmA, Ribosomal protein L27 (COG0211): B5D82_RS11690 (WP_081151723.1, 85 aa)
- RpmB, Ribosomal protein L28 (COG0227): B5D82_RS07395 (WP_077284236.1, 78 aa)
- RpmC, Ribosomal protein L29 (COG0255): B5D82_RS09320 (WP_077287489.1, 63 aa)
- RpmD, Ribosomal protein L30/L7E (COG1841): B5D82_RS09370 (WP_081151057.1, 59 aa)
- RpmE, Ribosomal protein L31 (COG0254): B5D82_RS10315 (WP_077286181.1, 70 aa)
- RpmF, Ribosomal protein L32 (COG0333): B5D82_RS18550 (WP_081153814.1, 56 aa)
- RpmG, Ribosomal protein L33 (COG0267): B5D82_RS07390 (WP_070375415.1, 51 aa)
- RpmH, Ribosomal protein L34 (COG0230): B5D82_RS08130 (WP_081150635.1, 44 aa)
- RpmI, Ribosomal protein L35 (COG0291): B5D82_RS04920 (WP_081149668.1, 64 aa)
- RpmJ, Ribosomal protein L36 (COG0257): B5D82_RS09385 (WP_077287462.1, 37 aa)

Pathway or system: Ribosome 50S subunit.
